A KEGG organism pathway
Organism: Actinomyces slackii (Prokaryotes > Bacteria > Actinomycetota > Actinomyces)
The steps and any description are KEGG's general ones. This genome's genes are matched to them by orthology.

## Reaction sequence 1 (genes listed for only part of it)
Step 1: D-Glucose 1-phosphate => ADP-glucose. ATP + D-Glucose 1-phosphate <=> Diphosphate + ADP-glucose (R00948, EC 2.7.7.27). Catalysed by glucose-1-phosphate adenylyltransferase: glgC (NCTC11923_01680).
Step 2: ADP-glucose => Amylose. Reaction R02421. No gene is listed for this step.
Step 3: Amylose <=> Starch (R02110, EC 2.4.1.18). Catalysed by 1,4-alpha-glucan branching enzyme: glgB (NCTC11923_01352).
Step 4: Starch => Maltodextrin. Starch + n H2O <=> (n+1) Maltodextrin (R11261, EC 3.2.1.68). Catalysed by isoamylase: glgX_1 (NCTC11923_01357), glgX_2 (NCTC11923_02025).
Step 5: Maltodextrin <=> 1-alpha-D-[(1->4)-alpha-D-Glucosyl](n-1)-alpha-D-glucopyranoside (R01824, EC 5.4.99.15). Catalysed by (1->4)-alpha-D-glucan 1-alpha-D-glucosylmutase: treY (NCTC11923_02026).
Step 6: 1-alpha-D-[(1->4)-alpha-D-Glucosyl](n-1)-alpha-D-glucopyranoside => alpha,alpha-Trehalose. 1-alpha-D-[(1->4)-alpha-D-Glucosyl](n-1)-alpha-D-glucopyranoside + H2O <=> alpha,alpha-Trehalose + Maltodextrin (R11256, EC 3.2.1.141). Catalysed by maltooligosyltrehalose trehalohydrolase: treZ (NCTC11923_02027).

## Reaction sequence 2
Step 1: Starch => D-Glucose 1-phosphate. Starch + Orthophosphate <=> Amylose + D-Glucose 1-phosphate (R02111, EC 2.4.1.1). Catalysed by glycogen phosphorylase: malP (NCTC11923_01351); 4-alpha-glucanotransferase: malQ (NCTC11923_01424).
Step 2: D-Glucose 1-phosphate <=> D-Glucose 6-phosphate (R08639, EC 5.4.2.2). Catalysed by phosphoglucomutase: pgm (NCTC11923_00701).

## Further reactions
* D-Glucose 1-phosphate => UDP-glucose. UTP + D-Glucose 1-phosphate <=> Diphosphate + UDP-glucose (R00289, EC 2.7.7.9). Catalysed by UTP--glucose-1-phosphate uridylyltransferase: NCTC11923_01799.
* D-Glucose => D-Glucose 6-phosphate. ATP + D-Glucose <=> ADP + D-Glucose 6-phosphate (R00299, EC 2.7.1.2). Catalysed by glucokinase: glkA_1 (NCTC11923_00598), glkA_2 (NCTC11923_01451).
* D-Glucose + ADP-glucose => alpha,alpha-Trehalose. ADP-glucose + D-Glucose <=> alpha,alpha-Trehalose + ADP (R08946, EC 2.4.1.245). Catalysed by trehalose synthase: treT (NCTC11923_00301).
* D-Glucose + UDP-glucose => alpha,alpha-Trehalose. UDP-glucose + D-Glucose <=> alpha,alpha-Trehalose + UDP (R11306, EC 2.4.1.245). Catalysed by trehalose synthase: treT.
* D-Glucose 6-phosphate <=> D-Fructose 6-phosphate (R00771, EC 5.3.1.9). Catalysed by glucose-6-phosphate isomerase: pgi (NCTC11923_01834).
* alpha,alpha'-Trehalose 6-phosphate => D-Glucose + D-Glucose 6-phosphate. H2O + alpha,alpha'-Trehalose 6-phosphate <=> D-Glucose + D-Glucose 6-phosphate (R00837, EC 3.2.1.93). Catalysed by trehalose-6-phosphate hydrolase: treA (NCTC11923_02319).
* alpha,alpha-Trehalose => alpha,alpha'-Trehalose 6-phosphate. alpha,alpha-Trehalose + Protein N(pi)-phospho-L-histidine <=> alpha,alpha'-Trehalose 6-phosphate + Protein histidine (R02780, EC 2.7.1.201). Catalysed by sugar PTS system EIIA component: crr (NCTC11923_01425).
* D-Glucose 1-phosphate + ADP-glucose => alpha-Maltose 1-phosphate. ADP-glucose + D-Glucose 1-phosphate <=> ADP + alpha-Maltose 1-phosphate (R11530, EC 2.4.1.342). Catalysed by alpha-maltose-1-phosphate synthase: glgA_2 (NCTC11923_01681).
* alpha-Maltose 1-phosphate => Amylose. alpha-Maltose 1-phosphate + Amylose(n) <=> Orthophosphate + Amylose(n+2) (R09994, EC 2.4.99.16). Catalysed by starch synthase (maltosyl-transferring): glgE1 (NCTC11923_01355).
* Cellobiose => D-Glucose. Cellobiose + H2O <=> 2 D-Glucose (R00306, EC 3.2.1.21). Catalysed by beta-glucosidase: bglB_1 (NCTC11923_00790), bglB_2 (NCTC11923_01308).
* 6-Phospho-beta-D-glucosyl-(1,4)-D-glucose => D-Glucose 6-phosphate + D-Glucose. 6-Phospho-beta-D-glucosyl-(1,4)-D-glucose + H2O <=> D-Glucose + D-Glucose 6-phosphate (R00839, EC 3.2.1.86). Catalysed by 6-phospho-beta-glucosidase: bglH (NCTC11923_01818).
* Cellodextrin => Cellobiose + D-Glucose. Cellodextrin + (n-2) H2O <=> (n-2) D-Glucose + Cellobiose (R02887, EC 3.2.1.21). Catalysed by beta-glucosidase: bglB_1, bglB_2.
* Starch <=> Dextrin + Maltose (R02112, EC 3.2.1.1, 3.2.1.133). Catalysed by cyclomaltodextrinase / maltogenic alpha-amylase / neopullulanase: NCTC11923_00709; maltose alpha-D-glucosyltransferase / alpha-amylase: treS (NCTC11923_01354).
* Maltose => D-Glucose. Maltose + H2O <=> 2 D-Glucose (R00028, EC 3.2.1.20). Catalysed by alpha-glucosidase: malL_1 (NCTC11923_00507).
* Maltose <=> alpha,alpha-Trehalose (R01557, EC 5.4.99.16). Catalysed by maltose alpha-D-glucosyltransferase / alpha-amylase: treS.
* Maltose => Maltose 6'-phosphate. Protein N(pi)-phospho-L-histidine + Maltose <=> Protein histidine + Maltose 6'-phosphate (R04111, EC 2.7.1.208). Catalysed by sugar PTS system EIIA component: crr.
* Maltose => D-Glucose + Amylose. Amylose + n D-Glucose <=> n Maltose (R05196, EC 2.4.1.25). Catalysed by 4-alpha-glucanotransferase: malQ.
* Maltose => alpha-Maltose 1-phosphate. ATP + Maltose <=> ADP + alpha-Maltose 1-phosphate (R09945, EC 2.7.1.175). Catalysed by maltokinase: mak1 (NCTC11923_01353).
* Dextrin => D-Glucose. Dextrin + H2O <=> D-Glucose + Dextrin (R01791, EC 3.2.1.10). Catalysed by oligo-1,6-glucosidase: malL_2 (NCTC11923_01317).
* Cyclomaltodextrin => Maltodextrin. Cyclomaltodextrin + H2O <=> Maltodextrin (R03122, EC 3.2.1.54). Catalysed by cyclomaltodextrinase / maltogenic alpha-amylase / neopullulanase: NCTC11923_00709.
* Maltodextrin => Maltose. Maltodextrin + H2O <=> Maltose (R11262, EC 3.2.1.1, 3.2.1.133). Catalysed by cyclomaltodextrinase / maltogenic alpha-amylase / neopullulanase: NCTC11923_00709; maltose alpha-D-glucosyltransferase / alpha-amylase: treS.
* Sucrose => D-Glucose + D-Fructose. Sucrose + H2O <=> D-Fructose + D-Glucose (R00801, EC 3.2.1.10, 3.2.1.20, 3.2.1.26). Catalysed by oligo-1,6-glucosidase: malL_2; alpha-glucosidase: malL_1; beta-fructofuranosidase: bfrA_1 (NCTC11923_01840), scrB (NCTC11923_01901), bfrA_2 (NCTC11923_02108), NCTC11923_02109.
* D-Fructose => D-Fructose 6-phosphate. ATP + D-Fructose <=> ADP + D-Fructose 6-phosphate (R00760, EC 2.7.1.4). Catalysed by fructokinase: iolC_1 (NCTC11923_00085).
* Sucrose => Sucrose 6-phosphate. Sucrose + Protein N(pi)-phospho-L-histidine <=> Sucrose 6-phosphate + Protein histidine (R00811, EC 2.7.1.211). Catalysed by sucrose PTS system EIIBCA or EIIBC component: bglF_3 (NCTC11923_01902).
* Sucrose 6-phosphate => D-Fructose + D-Glucose 6-phosphate. Sucrose 6-phosphate + H2O <=> D-Fructose + D-Glucose 6-phosphate (R03921, EC 3.2.1.26). Catalysed by beta-fructofuranosidase: bfrA_1, scrB, bfrA_2, NCTC11923_02109.
* Sucrose => D-Fructose + Amylose. Sucrose + Amylose <=> D-Fructose + Amylose (R01823, EC 2.4.1.4). Catalysed by amylosucrase: ams (NCTC11923_00674).
* Isomaltose => D-Glucose. Isomaltose + H2O <=> alpha-D-Glucose + D-Glucose (R01718, EC 3.2.1.10). Catalysed by oligo-1,6-glucosidase: malL_2.
* Sucrose => Levan + D-Glucose. D-Glucose + Levan <=> Sucrose + Levan (R05140, EC 2.4.1.10). Catalysed by levansucrase: lsdA (NCTC11923_00200).
* beta-D-Glucoside => D-Glucose. beta-D-Glucoside + H2O <=> D-Glucose + ROH (R03527, EC 3.2.1.21). Catalysed by beta-glucosidase: bglB_1, bglB_2.

The pathway described above: Starch and sucrose metabolism - Actinomyces slackii
KEGG pathway asla00500
Class: Metabolism > Carbohydrate metabolism
